# Tryptophan metabolism - Permianibacter aggregans
KEGG pathway pagr00380
Organism: Permianibacter aggregans (Prokaryotes > Bacteria > other Gammaproteobacteria > Permianibacter)
Derived from the reference map by orthology, which does not show that the pathway is active here.
Class: Metabolism > Amino acid metabolism

Tryptophan metabolism, tryptophan => kynurenine => 2-aminomuconate (module M00038, partly present):
Step 1: L-Tryptophan => L-Formylkynurenine. L-Tryptophan + Oxygen <=> L-Formylkynurenine (R00678, EC 1.13.11.11). Catalysed by tryptophan 2,3-dioxygenase: E2H98_17865.
Step 2: L-Formylkynurenine => L-Kynurenine. Reaction R01959. No gene is listed for this step.
Step 3: L-Kynurenine => 3-Hydroxy-L-kynurenine. L-Kynurenine + Oxygen + NADPH + H+ <=> 3-Hydroxy-L-kynurenine + NADP+ + H2O (R01960, EC 1.14.13.9). Catalysed by kynurenine 3-monooxygenase: E2H98_06065.
Step 4: 3-Hydroxy-L-kynurenine => 3-Hydroxyanthranilate. 3-Hydroxy-L-kynurenine + H2O <=> 3-Hydroxyanthranilate + L-Alanine (R02668, EC 3.7.1.3). Catalysed by kynureninase: kynU (E2H98_06060).
Step 5: 3-Hydroxyanthranilate => 2-Amino-3-carboxymuconate semialdehyde. 3-Hydroxyanthranilate + Oxygen <=> 2-Amino-3-carboxymuconate semialdehyde (R02665, EC 1.13.11.6). Catalysed by 3-hydroxyanthranilate 3,4-dioxygenase: E2H98_06045.
Step 6: 2-Amino-3-carboxymuconate semialdehyde => 2-Aminomuconate semialdehyde. 2-Amino-3-carboxymuconate semialdehyde <=> 2-Aminomuconate semialdehyde + CO2 (R04323, EC 4.1.1.45). Catalysed by aminocarboxymuconate-semialdehyde decarboxylase: E2H98_06050.
Step 7: 2-Aminomuconate semialdehyde => 2-Aminomuconate. 2-Aminomuconate semialdehyde + NAD+ + H2O <=> 2-Aminomuconate + H+ + NADH (R03889, EC 1.2.1.32). Catalysed by aminomuconate-semialdehyde/2-hydroxymuconate-6-semialdehyde dehydrogenase: E2H98_06030.

Further reactions:
- 5-Hydroxy-L-tryptophan => Serotonin. 5-Hydroxy-L-tryptophan <=> Serotonin + CO2 (R02701, EC 4.1.1.28). Catalysed by aromatic-L-amino-acid/L-tryptophan decarboxylase: E2H98_07740.
- L-Tryptophan => Tryptamine. L-Tryptophan <=> Tryptamine + CO2 (R00685, EC 4.1.1.105, 4.1.1.28). Catalysed by aromatic-L-amino-acid/L-tryptophan decarboxylase: E2H98_07740.
- 3-Hydroxyanthranilate => Cinnavalininate. 2 3-Hydroxyanthranilate + 4 Oxygen <=> Cinnavalininate + 2 Superoxide + 2 Hydrogen peroxide + 2 H+ (R02670, EC 1.11.1.21). Catalysed by catalase-peroxidase: katG (E2H98_12120), katG (E2H98_15545).
- Indolepyruvate => Indole-3-acetaldehyde. Indolepyruvate <=> Indole-3-acetaldehyde + CO2 (R01974, EC 4.1.1.74). Catalysed by indolepyruvate decarboxylase: E2H98_15195.
- (Indol-3-yl)acetamide => Indole-3-acetate. (Indol-3-yl)acetamide + H2O <=> Indole-3-acetate + Ammonia (R03096, EC 3.5.1.4). Catalysed by amidase: E2H98_18270.
- 3-Indoleacetonitrile => Indole-3-acetate. 3-Indoleacetonitrile + 2 H2O <=> Indole-3-acetate + Ammonia (R03093, EC 3.5.5.1). Catalysed by nitrilase: E2H98_17890.
- L-Formylkynurenine => Formylanthranilate. L-Formylkynurenine + H2O <=> Formylanthranilate + L-Alanine (R03936, EC 3.7.1.3). Catalysed by kynureninase: kynU.
- L-Kynurenine => Anthranilate. L-Kynurenine + H2O <=> Anthranilate + L-Alanine (R00987, EC 3.7.1.3). Catalysed by kynureninase: kynU.
- 2-Oxoadipate => Glutaryl-CoA. 2-Oxoadipate + CoA + NAD+ <=> Glutaryl-CoA + CO2 + NADH + H+ (R01933, EC 1.2.1.-). Catalysed by dihydrolipoyl dehydrogenase: lpdA (E2H98_04720); 2-oxoglutarate dehydrogenase E2 component (dihydrolipoamide succinyltransferase): odhB (E2H98_01605).
- Glutaryl-CoA => Crotonoyl-CoA. Glutaryl-CoA + Electron-transferring flavoprotein <=> Crotonoyl-CoA + Reduced electron-transferring flavoprotein + CO2 (R02488, EC 1.3.8.6). Catalysed by glutaryl-CoA dehydrogenase: E2H98_18085.
- Crotonoyl-CoA => (S)-3-Hydroxybutanoyl-CoA. (S)-3-Hydroxybutanoyl-CoA <=> Crotonoyl-CoA + H2O (R03026, EC 4.2.1.17). Catalysed by 3-hydroxyacyl-CoA dehydrogenase / enoyl-CoA hydratase / 3-hydroxybutyryl-CoA epimerase: fadJ (E2H98_16280); 3-hydroxyacyl-CoA dehydrogenase / enoyl-CoA hydratase / 3-hydroxybutyryl-CoA epimerase / enoyl-CoA isomerase: fadB (E2H98_11080).
- (S)-3-Hydroxybutanoyl-CoA => Acetoacetyl-CoA. (S)-3-Hydroxybutanoyl-CoA + NAD+ <=> Acetoacetyl-CoA + NADH + H+ (R01975, EC 1.1.1.35). Catalysed by 3-hydroxyacyl-CoA dehydrogenase / enoyl-CoA hydratase / 3-hydroxybutyryl-CoA epimerase: fadJ; 3-hydroxyacyl-CoA dehydrogenase / enoyl-CoA hydratase / 3-hydroxybutyryl-CoA epimerase / enoyl-CoA isomerase: fadB.
- Acetoacetyl-CoA => Acetyl-CoA. 2 Acetyl-CoA <=> CoA + Acetoacetyl-CoA (R00238, EC 2.3.1.9). Catalysed by acetyl-CoA C-acetyltransferase: E2H98_18820.
- 2-Aminomuconate => gamma-Oxalocrotonate. 2-Aminomuconate + H2O <=> gamma-Oxalocrotonate + Ammonia (R03887, EC 3.5.99.5). Catalysed by 2-aminomuconate deaminase: E2H98_06040.
- 5-Hydroxykynurenine => 5-Hydroxykynurenamine. 5-Hydroxykynurenamine + CO2 <=> 5-Hydroxykynurenine (R04909, EC 4.1.1.28). Catalysed by aromatic-L-amino-acid/L-tryptophan decarboxylase: E2H98_07740.
